Organism: Halotalea alkalilenta IHB B 13600, genome GCF_001648175.1 (Gammaproteobacteria); 7 of 11 orthologous groups of one pathway present.

- Cdd, Cytidine deaminase (COG0295; EC 3.5.4.5): A5892_RS09660 (WP_064122624.1, 137 aa)
- SsnA, Cytosine deaminase (COG0402; EC 3.5.4.1): A5892_RS00560 (WP_064121132.1, 397 aa), A5892_RS06350 (WP_064122088.1, 480 aa), A5892_RS06370 (WP_064122092.1, 428 aa), A5892_RS11470 (WP_064122916.1, 438 aa), A5892_RS19370 (WP_064124177.1, 408 aa)
- Upp, Uracil phosphoribosyltransferase (COG0035; EC 2.4.2.9): A5892_RS09400 (WP_064122576.1, 209 aa)
- DeoA, Thymidine phosphorylase (COG0213; EC 2.4.2.4): A5892_RS09645 (WP_064122621.1, 433 aa)
- NrdB, Ribonucleotide reductase beta subunit (COG0208; EC 1.17.4.1): A5892_RS00575 (WP_043445896.1, 351 aa)
- NrdA, Ribonucleotide reductase alpha subunit (COG0209; EC 1.17.4.1): A5892_RS00580 (WP_263281393.1, 764 aa), A5892_RS01445 (WP_064121275.1, 707 aa)
- URH1, Pyrimidine-specific ribonucleoside hydrolase (COG1957; EC 3.2.2.8): A5892_RS12835 (WP_064123141.1, 314 aa)
Not found in this genome: PyrR (COG2065), Udk (COG0572), Tdk (COG1435), Udp (COG2820)

Pathway or system: Pyrimidine salvage.
